Organism: Deinobacterium chartae. Proteins placed by automatic annotation (unreviewed entries).

Sub-pathway: L-threonine from L-aspartate
Step 1 of 5: aspartate kinase (EC 2.7.2.4). Genes: HNR42_000109 (A0A841HTL9)
  L-aspartate + ATP = 4-phospho-L-aspartate + ADP [RHEA:23776]
Step 4 of 5: homoserine kinase (EC 2.7.1.39). Genes: thrB (HNR42_002874, A0A841I2D7)
  L-homoserine + ATP = O-phospho-L-homoserine + ADP + H(+) [RHEA:13985]
Step 5 of 5: threonine synthase (EC 4.2.3.1). Genes: HNR42_002875 (A0A841I332)
  O-phospho-L-homoserine + H2O = L-threonine + phosphate [RHEA:10840]

Not placed at a step:
Other members. Genes: HNR42_001001 (A0A841HY59)

Pathway: L-threonine biosynthesis (amino-acid biosynthesis) in Deinobacterium chartae.
